A KEGG organism pathway
Organism: Abrus precatorius (Indian licorice) (Eukaryotes > Plants > Eudicots > Pea family)
The steps and any description are KEGG's general ones. This genome's genes are matched to them by orthology.

Reactions:
- 2-Aminoethylphosphonate => CMP-2-aminoethylphosphonate. CTP + 2-Aminoethylphosphonate <=> Diphosphate + CMP-2-aminoethylphosphonate (R04247, EC 2.7.7.14). Catalysed by ethanolamine-phosphate cytidylyltransferase: 113853176, 113854454.
- CMP-2-aminoethylphosphonate => Diacylglyceryl-2-aminoethylphosphonate. CMP-2-aminoethylphosphonate + 1,2-Diacyl-sn-glycerol <=> CMP + Diacylglyceryl-2-aminoethylphosphonate (R04920, EC 2.7.8.1). Catalysed by ethanolaminephosphotransferase: 113868883.
- N-Trimethyl-2-aminoethylphosphonate => CMP-N-trimethyl-2-aminoethylphosphonate. CTP + N-Trimethyl-2-aminoethylphosphonate <=> Diphosphate + CMP-N-trimethyl-2-aminoethylphosphonate (R02590, EC 2.7.7.15). Catalysed by choline-phosphate cytidylyltransferase: 113846090, 113869369.

The pathway described above: Phosphonate and phosphinate metabolism - Abrus precatorius (Indian licorice)
KEGG pathway aprc00440
Class: Metabolism > Metabolism of other amino acids

Natural products containing carbon-phosphorous bonds, so-called C-P compounds, are derivatives of phosphonate and phosphinate with substitution of alkyl group for hydrogen of phosphorus-hydrogen bonds. C-P compounds have been found in many organisms, but only protists and bacteria, mostly Actinobacteria, have biosynthetic capacity. A common reaction in the biosynthetic pathway is C-P bond forming reaction from phosphoenolpyruvate (PEP) to phosphonopyruvate (PnPy) catalyzed by PEP phosphomutase. 2-Aminoethylphosphonate (AEP) is the most abundant C-P compound in the natural world. AEP derivatives include phosphonoprotein, phosphonoglycan, and phosphonolipid. Other known C-P compounds are bioactive substances used in medicine (antibiotics) and agriculture (herbicide) such as fosfomycin, FR-33289, rhizocticin, and bialaphos.
